# Carbon fixation pathways in prokaryotes - Thermobifida alba
KEGG pathway talx00720
Organism: Thermobifida alba (Prokaryotes > Bacteria > Actinomycetota > Thermobifida)
Projected from a reference pathway through KEGG orthologs, so not all of it need apply to this organism.
Only part of this genome's gene assignments is listed here.
Class: Metabolism > Energy metabolism

Carbon fixation is an important pathway for autotrophs living in various environments. Plants and cyanobacteria fix CO2 as organic compounds using solar energy mainly by the reductive pentose phosphate cycle (also called Calvin cycle, Calvin-Benson cycle, or Calvin-Benson-Bassham cycle). There are, at least, five additional carbon fixation pathways known to exist in autotrophic bacteria and archaea, which differ in reducing compounds, energy source, and oxygen sensitivity of enzymes. (i) The reductive citric acid cycle (Arnon-Buchanan cycle) is found in microaerophiles and anaerobes, such as green sulfur bacteria. In one complete turn of this cycle, four molecules of CO2 are fixed by the enzymes that are sensitive to oxygen, resulting in the production of one molecule of oxaloacetate, which is itself an intermediate of the cycle. (ii) The reductive acetyl-CoA pathway (Wood-Ljungdahl pathway) is found in strictly anaerobic bacteria and archaea (Proteobacteria, Planctomycetes, Spirochaetes, and Euryarchaeota), some of which are methane-forming. A bifunctional enzyme, carbon monoxide dehydrogenase/acetyl-CoA synthase, catalyzes the reactions from CO2 to CO and from CO2 to a methyl group, and then to generate acetyl-CoA. (iii) The 3-hydroxypropionate bicycle is found in some green non-sulphur bacteria of the family Chloroflexaceae. In one complete turn of this bicycle, three molecules of bicarbonate are converted into one molecule of pyruvate. In addition, this bicycle provides the secondary benefit of useful intermediates for biosynthesis: acetyl-CoA, glyoxylate, and succinyl-CoA. (iv) The hydroxypropionate-hydroxybutyrate cycle is found in aerobic Crenarchaeota, Acidianus, Metallosphaera, and Sulfolobales. Some of the intermediates and the carboxylation reactions are the same as in the 3-hydroxypropionate bicycle. One complete turn of this cycle generates two molecules of acetyl-CoA, one of which is reutilized in the the cycle and the other is removed for cell material biosynthesis. (v) The dicarboxylate-hydroxybutyrate cycle was named after its intermediates: succinate (a kind of dicarboxylate) and hydroxybutyrate. This cycle has been found only in Ignicoccus hospitals, a strictly anaerobic hyperthermophilic archaea. Recent genome study suggests that this cycle may exist in Desulfurococcales (to which Ignicoccus belongs) and Thermoproteales (a taxon close to the origin of archaea). The first half of the cycle, from acetyl-CoA to succinate-CoA, corresponds to the reductive citric acid cycle and the latter half of the cycle, from succinate-CoA to two molecules of acetyl-CoA, corresponds to the hydroxypropionate-hydroxybutyrate cycle.

Reactions:
(R)-Methylmalonyl-CoA <=> Succinyl-CoA (R00833, EC 5.4.99.2). Catalysed by methylmalonyl-CoA mutase: mutA (FOF52_14250), scpA (FOF52_14255); methylmalonyl-CoA mutase, C-terminal domain: FOF52_05335.
Acetoacetyl-CoA => Acetyl-CoA. 2 Acetyl-CoA <=> CoA + Acetoacetyl-CoA (R00238, EC 2.3.1.9). Catalysed by acetyl-CoA C-acetyltransferase: FOF52_05405, FOF52_05655, FOF52_12175, FOF52_18845, FOF52_19955.
Acetyl-CoA => Pyruvate. 2 Reduced ferredoxin + Acetyl-CoA + CO2 + 2 H+ <=> 2 Oxidized ferredoxin + Pyruvate + CoA (R01196, EC 1.2.7.11). Catalysed by 2-oxoglutarate/2-oxoacid ferredoxin oxidoreductase subunit alpha: FOF52_13775; 2-oxoglutarate/2-oxoacid ferredoxin oxidoreductase subunit beta: FOF52_13780.
Phosphoenolpyruvate => Oxaloacetate. Orthophosphate + Oxaloacetate <=> H2O + Phosphoenolpyruvate + CO2 (R00345, EC 4.1.1.31). Catalysed by phosphoenolpyruvate carboxylase: FOF52_13055.
Oxaloacetate => (S)-Malate. (S)-Malate + NAD+ <=> Oxaloacetate + NADH + H+ (R00342, EC 1.1.1.37). Catalysed by malate dehydrogenase: FOF52_17685.
Succinate => Succinyl-CoA. ATP + Succinate + CoA <=> ADP + Orthophosphate + Succinyl-CoA (R00405, EC 6.2.1.5). Catalysed by succinyl-CoA synthetase alpha subunit: sucD (FOF52_13195); succinyl-CoA synthetase beta subunit: sucC (FOF52_13200).
Succinyl-CoA => 2-Oxoglutarate. 2 Reduced ferredoxin + Succinyl-CoA + CO2 + 2 H+ <=> 2 Oxidized ferredoxin + 2-Oxoglutarate + CoA (R01197, EC 1.2.7.11, 1.2.7.3). Catalysed by 2-oxoglutarate/2-oxoacid ferredoxin oxidoreductase subunit alpha: FOF52_13775; 2-oxoglutarate/2-oxoacid ferredoxin oxidoreductase subunit beta: FOF52_13780.
Isocitrate => cis-Aconitate. Isocitrate <=> cis-Aconitate + H2O (R01900, EC 4.2.1.3). Catalysed by aconitate hydratase A / 2-methylisocitrate dehydratase: acnA (FOF52_09320).
cis-Aconitate => Citrate. Citrate <=> cis-Aconitate + H2O (R01325, EC 4.2.1.3). Catalysed by aconitate hydratase A / 2-methylisocitrate dehydratase: acnA.
5,10-Methylenetetrahydrofolate => 5-Methyltetrahydrofolate. 5-Methyltetrahydrofolate + NAD+ <=> 5,10-Methylenetetrahydrofolate + NADH + H+ (R07168, EC 1.5.1.54). Catalysed by methylenetetrahydrofolate reductase (NADH): metF (FOF52_02005).
Acetate => Acetyl-CoA. ATP + Acetate + CoA <=> AMP + Diphosphate + Acetyl-CoA (R00235, EC 6.2.1.1). Catalysed by acetyl-CoA synthetase: acs (FOF52_15340).
